Protein biosynthesis > ribosome biogenesis > small ribosomal subunit (SSU) > SSU processome > pre-40S ribosomal subunit nuclear export
Beta vulgaris, MapMan bin assignment (PLAZA 5.0)

Identifier: 17.1.3.2.2
Parent bin: Protein biosynthesis > ribosome biogenesis > small ribosomal subunit (SSU) > SSU processome
Child terms with annotated genes: Protein biosynthesis > ribosome biogenesis > small ribosomal subunit (SSU) > SSU processome > pre-40S ribosomal subunit nuclear export > export factor (Ltv1) (1); Protein biosynthesis > ribosome biogenesis > small ribosomal subunit (SSU) > SSU processome > pre-40S ribosomal subunit nuclear export > export factor (Dim2) (4)

Protein biosynthesis > ribosome biogenesis > small ribosomal subunit (SSU) > SSU processome > pre-40S ribosomal subunit nuclear export > export factor (Ltv1) (1):
EL10Ac1g00555

Protein biosynthesis > ribosome biogenesis > small ribosomal subunit (SSU) > SSU processome > pre-40S ribosomal subunit nuclear export > export factor (Dim2) (4):
EL10Ac1g01597, EL10Ac4g10278, EL10Ac4g10262, EL10Ac4g07749
